# Solute transport > channels > VIC superfamily > voltage-gated potassium cation channel (TPK/KCO)

Organism: Glycine max
Source: MapMan bin assignment (MapMan store resource 533)

Genes assigned to this bin (9):
- glyma.14g028700
- LOC100777388 (two-pore potassium channel 1)
- LOC100780438 (two-pore potassium channel 5)
- LOC100787238 (two-pore potassium channel 3)
- LOC100789639 (two-pore potassium channel 3)
- LOC100799492 (two-pore potassium channel 1)
- LOC100800137 (two-pore potassium channel 1)
- LOC100801488 (two-pore potassium channel 5)
- LOC100804249 (two-pore potassium channel 3)

Identifier: 24.3.2.3
Parent bin: Solute transport > channels > VIC superfamily
